Organism: Diaporthe ampelina. Proteins placed by automatic annotation (unreviewed entries).

Sub-pathway: L-homocysteine from S-adenosyl-L-homocysteine
Step 1 of 1: adenosylhomocysteinase (EC 3.13.2.1). Genes: UCDDA912_g07201 (A0A0G2HY51)
  S-adenosyl-L-homocysteine + H2O = L-homocysteine + adenosine [RHEA:21708]

Pathway: L-homocysteine biosynthesis (amino-acid biosynthesis) in Diaporthe ampelina.
